CTP biosynthesis via de novo pathway in Vibrio halioticoli NBRC 102217

Class: Pyrimidine metabolism. Proteins placed by automatic annotation (unreviewed entries).

Sub-pathway: UDP from UMP (UMPK route)
Step 1 of 1: UMP kinase (EC 2.7.4.22). Genes: pyrH (VHA01S_014_00240, V5F1L8)
  UMP + ATP = UDP + ADP [RHEA:24400]

Sub-pathway: CTP from UDP
Step 2 of 2: CTP synthase (glutamine hydrolyzing) (EC 6.3.4.2). Genes: pyrG (VHA01S_053_00050, V5HN89)
  UTP + L-glutamine + ATP + H2O = CTP + L-glutamate + ADP + phosphate + 2 H(+) [RHEA:26426]
  UTP + NH4(+) + ATP = CTP + ADP + phosphate + 2 H(+) [RHEA:16597]
  L-glutamine + H2O = L-glutamate + NH4(+) [RHEA:15889]
